Organism: Coffea canephora
Source: MapMan bin assignment (PLAZA 5.0)

Genes assigned to this bin (1):
- Cc07_g08830

MapMan bin: Secondary metabolism > terpenoids > carotenoid biosynthesis > xanthophylls > neoxanthin synthase (ABA4)
Identifier: 9.1.6.2.4
Parent bin: Secondary metabolism > terpenoids > carotenoid biosynthesis > xanthophylls
